L-valine biosynthesis in Rubinisphaera italica

Class: Amino-acid biosynthesis. Proteins placed by automatic annotation (unreviewed entries).

Sub-pathway: L-valine from pyruvate
Step 1 of 4: acetolactate synthase (EC 2.2.1.6). Genes: ilvH (Pan54_10650, A0A5C5XD84), ilvB (Pan54_38210, A0A5C5XJ75)
  2 pyruvate + H(+) = (2S)-2-acetolactate + CO2 [RHEA:25249]
Step 2 of 4: ketol-acid reductoisomerase (NADP(+)) (EC 1.1.1.86); ketol-acid reductoisomerase [NAD(P)(+)] (EC 1.1.1.383). Genes: ilvC (Pan54_10660, A0A5C5XEK8)
  (2R)-2,3-dihydroxy-3-methylbutanoate + NADP(+) = (2S)-2-acetolactate + NADPH + H(+) [RHEA:22068]
  (2R,3R)-2,3-dihydroxy-3-methylpentanoate + NADP(+) = (S)-2-ethyl-2-hydroxy-3-oxobutanoate + NADPH + H(+) [RHEA:13493]
Step 3 of 4: dihydroxy-acid dehydratase (EC 4.2.1.9). Genes: ilvD_1 (Pan54_09680, A0A5C5XBW9)
  (2R)-2,3-dihydroxy-3-methylbutanoate = 3-methyl-2-oxobutanoate + H2O [RHEA:24809]
  (2R,3R)-2,3-dihydroxy-3-methylpentanoate = (S)-3-methyl-2-oxopentanoate + H2O [RHEA:27694]
Step 3 of 4: dihydroxy-acid dehydratase (EC 4.2.1.9). Genes: ilvD_2 (Pan54_34370, A0A5C5XLU0)
  (2R,3R)-2,3-dihydroxy-3-methylpentanoate = (S)-3-methyl-2-oxopentanoate + H2O [RHEA:27694]
  (2R)-2,3-dihydroxy-3-methylbutanoate = 3-methyl-2-oxobutanoate + H2O [RHEA:24809]
Step 4 of 4: branched-chain-amino-acid transaminase (EC 2.6.1.42). Genes: ilvE_2 (Pan54_37240, A0A5C5XKR0)
  L-valine + 2-oxoglutarate = 3-methyl-2-oxobutanoate + L-glutamate [RHEA:24813]
  L-leucine + 2-oxoglutarate = 4-methyl-2-oxopentanoate + L-glutamate [RHEA:18321]
  L-isoleucine + 2-oxoglutarate = (S)-3-methyl-2-oxopentanoate + L-glutamate [RHEA:24801]
